N(7)-methylguanine-tRNA biosynthesis in Flavobacterium limicola

Class: tRNA modification. Proteins placed by automatic annotation (unreviewed entries).

Member: tRNA (guanine(46)-N(7))-methyltransferase (EC 2.1.1.33). Genes: trmB (BC952_0218, A0A495S437)
  guanosine(46) in tRNA + S-adenosyl-L-methionine = N(7)-methylguanosine(46) in tRNA + S-adenosyl-L-homocysteine [RHEA:42708]
